Chromatin organisation > post-translational histone modification > histone acetylation
Salvia bowleyana, MapMan bin assignment (PLAZA 5.0)

Identifier: 12.3.1
Parent bin: Chromatin organisation > post-translational histone modification
Child terms with annotated genes: Chromatin organisation > post-translational histone modification > histone acetylation > NuA4 histone acetyltransferase complex (18)

Chromatin organisation > post-translational histone modification > histone acetylation > NuA4 histone acetyltransferase complex (18):
SalBow2G0810, SalBow2G2270, SalBow3G0995, SalBow3G1042, SalBow3G1624, SalBow3G2247, SalBow4G1878, SalBow5G0517, SalBow5G0895, SalBow5G1565, SalBow5G1673, SalBow6G2694, SalBow6G3321, SalBow6G3565, SalBow6G6076, SalBow6G7039, SalBow7G0198, SalBow7G3631
